One subsystem of EMBL GEMs Amphibacillus xylanus NBRC 15112, a genome-scale metabolic model of Amphibacillus xylanus NBRC 15112: 3 reactions and 2 genes.
The model file names no subsystems; reactions are grouped by the subsystem or pathway that their identifiers have in BiGG, VMH, KEGG or MetaCyc, so a group may be only a fragment of its pathway.

1. L-2,3,4,5-tetrahydrodipicolinate N2-acetyltransferase, EC 2.3.1.89
   Acetyl-CoA + H2O + 2,3,4,5-Tetrahydrodipicolinate => CoA + N-Acetyl-L-2-amino-6-oxopimelate  (cytosol)
   Genes: WP_015009424.1

2. E N-acetyl-L,L-diaminopimelate aminotransferase, EC 2.6.1.-
   L-Glutamate + N-Acetyl-L-2-amino-6-oxopimelate <=> 2-Oxoglutarate + N6-Acetyl-LL-2,6-diaminoheptanedioate  (cytosol)
   Genes: WP_015010873.1

3. N-acetyl-L,L-diaminopimelate deacetylase, EC 3.5.1.47
   H2O + N6-Acetyl-LL-2,6-diaminoheptanedioate <=> LL-2,6-Diaminoheptanedioate + Acetate  (cytosol)

Subsystem: Lysine biosynthesis